L-alanine degradation via dehydrogenase pathway in Cutibacterium avidum ATCC 25577

Class: Amino-acid degradation. Proteins placed by automatic annotation (unreviewed entries).

Sub-pathway: NH(3) and pyruvate from L-alanine
Step 1 of 1: alanine dehydrogenase (EC 1.4.1.1). Genes: ald (HMPREF9153_0974, G4CWR7)
  L-alanine + NAD(+) + H2O = pyruvate + NH4(+) + NADH + H(+) [RHEA:18405]
